Carbon fixation pathways in prokaryotes - Sulfurimonas paralvinellae
KEGG pathway spal00720
Organism: Sulfurimonas paralvinellae (Prokaryotes > Bacteria > Campylobacterota > Sulfurimonas)
Genes are placed on KEGG's reference pathway by orthology. The organism may not use every step.
Class: Metabolism > Energy metabolism

Carbon fixation is an important pathway for autotrophs living in various environments. Plants and cyanobacteria fix CO2 as organic compounds using solar energy mainly by the reductive pentose phosphate cycle (also called Calvin cycle, Calvin-Benson cycle, or Calvin-Benson-Bassham cycle). There are, at least, five additional carbon fixation pathways known to exist in autotrophic bacteria and archaea, which differ in reducing compounds, energy source, and oxygen sensitivity of enzymes. (i) The reductive citric acid cycle (Arnon-Buchanan cycle) is found in microaerophiles and anaerobes, such as green sulfur bacteria. In one complete turn of this cycle, four molecules of CO2 are fixed by the enzymes that are sensitive to oxygen, resulting in the production of one molecule of oxaloacetate, which is itself an intermediate of the cycle. (ii) The reductive acetyl-CoA pathway (Wood-Ljungdahl pathway) is found in strictly anaerobic bacteria and archaea (Proteobacteria, Planctomycetes, Spirochaetes, and Euryarchaeota), some of which are methane-forming. A bifunctional enzyme, carbon monoxide dehydrogenase/acetyl-CoA synthase, catalyzes the reactions from CO2 to CO and from CO2 to a methyl group, and then to generate acetyl-CoA. (iii) The 3-hydroxypropionate bicycle is found in some green non-sulphur bacteria of the family Chloroflexaceae. In one complete turn of this bicycle, three molecules of bicarbonate are converted into one molecule of pyruvate. In addition, this bicycle provides the secondary benefit of useful intermediates for biosynthesis: acetyl-CoA, glyoxylate, and succinyl-CoA. (iv) The hydroxypropionate-hydroxybutyrate cycle is found in aerobic Crenarchaeota, Acidianus, Metallosphaera, and Sulfolobales. Some of the intermediates and the carboxylation reactions are the same as in the 3-hydroxypropionate bicycle. One complete turn of this cycle generates two molecules of acetyl-CoA, one of which is reutilized in the the cycle and the other is removed for cell material biosynthesis. (v) The dicarboxylate-hydroxybutyrate cycle was named after its intermediates: succinate (a kind of dicarboxylate) and hydroxybutyrate. This cycle has been found only in Ignicoccus hospitals, a strictly anaerobic hyperthermophilic archaea. Recent genome study suggests that this cycle may exist in Desulfurococcales (to which Ignicoccus belongs) and Thermoproteales (a taxon close to the origin of archaea). The first half of the cycle, from acetyl-CoA to succinate-CoA, corresponds to the reductive citric acid cycle and the latter half of the cycle, from succinate-CoA to two molecules of acetyl-CoA, corresponds to the hydroxypropionate-hydroxybutyrate cycle.

## Reactions
* Acetyl-CoA => Pyruvate. 2 Reduced ferredoxin + Acetyl-CoA + CO2 + 2 H+ <=> 2 Oxidized ferredoxin + Pyruvate + CoA (R01196, EC 1.2.7.1). Catalysed by pyruvate ferredoxin oxidoreductase alpha subunit: FM071_09310; pyruvate ferredoxin oxidoreductase beta subunit: FM071_09305; pyruvate ferredoxin oxidoreductase gamma subunit: FM071_09320.
* Acetyl-CoA => Pyruvate. Pyruvate + CoA + Oxidized flavodoxin <=> Acetyl-CoA + CO2 + Reduced flavodoxin (R10866, EC 1.2.8.1). Catalysed by pyruvate synthase (flavodoxin) subunit A: FM071_09310; pyruvate synthase (flavodoxin) subunit B: FM071_09305; pyruvate synthase (flavodoxin) subunit C: FM071_09320.

## Compounds on the reference map, across all species
CO2; Pyruvate; Acetyl-CoA; 2-Oxoglutarate; Acetate; Oxaloacetate; Succinate; Glyoxylate; Formate; Phosphoenolpyruvate; Malonyl-CoA; Succinyl-CoA; Propanoyl-CoA; Tetrahydrofolate; Fumarate; 5,10-Methylenetetrahydrofolate; (S)-Malate; Citrate; 3-Oxopropanoate; Acetyl phosphate; Succinate semialdehyde; 10-Formyltetrahydrofolate; CO; HCO3-; Isocitrate; Acetoacetyl-CoA; cis-Aconitate; 5-Methyltetrahydrofolate; 5,10-Methenyltetrahydrofolate; (3S)-Citryl-CoA; (S)-Methylmalonyl-CoA; Crotonoyl-CoA; Propenoyl-CoA; 4-Hydroxybutanoic acid; (3S)-Citramalyl-CoA; 3-Hydroxypropanoate; (S)-3-Hydroxybutanoyl-CoA; (R)-Methylmalonyl-CoA; L-Malyl-CoA; 3-Hydroxypropionyl-CoA; L-erythro-3-Methylmalyl-CoA; 2-Methylfumaryl-CoA; 4-Hydroxybutyryl-CoA; 3-Methylfumaryl-CoA

## Modules complete in this genome
* Reductive citrate cycle (Arnon-Buchanan cycle) (M00173)
* Phosphate acetyltransferase-acetate kinase pathway, acetyl-CoA => acetate (M00579)

## Related pathways
* Carbon fixation by Calvin cycle
